# Starch and sucrose metabolism - Companilactobacillus alimentarius
KEGG pathway lali00500
Organism: Companilactobacillus alimentarius (Prokaryotes > Bacteria > Bacilli > Companilactobacillus)
The steps and any description are KEGG's general ones. This genome's genes are matched to them by orthology.
Class: Metabolism > Carbohydrate metabolism

[Reactions]
  D-Glucose 1-phosphate => UDP-glucose. UTP + D-Glucose 1-phosphate <=> Diphosphate + UDP-glucose (R00289, EC 2.7.7.9). Catalysed by UTP--glucose-1-phosphate uridylyltransferase: LA20249_05680.
  D-Glucose 1-phosphate <=> D-Glucose 6-phosphate (R08639, EC 5.4.2.2). Catalysed by phosphoglucomutase: LA20249_04990.
  D-Glucose => D-Glucose 6-phosphate. ATP + D-Glucose <=> ADP + D-Glucose 6-phosphate (R00299, EC 2.7.1.2). Catalysed by glucokinase: LA20249_04195.
  beta-D-Glucose 1-phosphate <=> D-Glucose 6-phosphate (R11310, EC 5.4.2.6). Catalysed by beta-phosphoglucomutase: LA20249_03560.
  D-Glucose 6-phosphate <=> D-Fructose 6-phosphate (R00771, EC 5.3.1.9). Catalysed by glucose-6-phosphate isomerase: pgi (LA20249_00845).
  alpha,alpha'-Trehalose 6-phosphate => D-Glucose + D-Glucose 6-phosphate. H2O + alpha,alpha'-Trehalose 6-phosphate <=> D-Glucose + D-Glucose 6-phosphate (R00837, EC 3.2.1.93). Catalysed by trehalose-6-phosphate hydrolase: LA20249_06695.
  alpha,alpha-Trehalose => alpha,alpha'-Trehalose 6-phosphate. alpha,alpha-Trehalose + Protein N(pi)-phospho-L-histidine <=> alpha,alpha'-Trehalose 6-phosphate + Protein histidine (R02780, EC 2.7.1.201). Catalysed by sugar PTS system EIIA component: LA20249_02595, LA20249_06820; trehalose PTS system EIIBC or EIIBCA component: LA20249_07655.
  Cellobiose => D-Glucose. Cellobiose + H2O <=> 2 D-Glucose (R00306, EC 3.2.1.21). Catalysed by beta-glucosidase: LA20249_00795.
  Cellobiose => 6-Phospho-beta-D-glucosyl-(1,4)-D-glucose. Protein N(pi)-phospho-L-histidine + Cellobiose <=> Protein histidine + 6-Phospho-beta-D-glucosyl-(1,4)-D-glucose (R11172, EC 2.7.1.205). Catalysed by cellobiose PTS system EIIA component: LA20249_01970, LA20249_02165, LA20249_06660; cellobiose PTS system EIIB component: LA20249_01965, LA20249_02155, LA20249_06670; cellobiose PTS system EIIC component: LA20249_01990, LA20249_02040, LA20249_02160, LA20249_02960, LA20249_03500, LA20249_03625, LA20249_05800, LA20249_06665, LA20249_07080, LA20249_07410, LA20249_07790, LA20249_08980, LA20249_09510, LA20249_09690.
  6-Phospho-beta-D-glucosyl-(1,4)-D-glucose => D-Glucose 6-phosphate + D-Glucose. 6-Phospho-beta-D-glucosyl-(1,4)-D-glucose + H2O <=> D-Glucose + D-Glucose 6-phosphate (R00839, EC 3.2.1.86). Catalysed by 6-phospho-beta-glucosidase: LA20249_01335, LA20249_01975, LA20249_01980, LA20249_03000, LA20249_03495, LA20249_06645, LA20249_06955, LA20249_07685, LA20249_08840, LA20249_09515, LA20249_09685.
  Cellodextrin => Cellobiose + D-Glucose. Cellodextrin + (n-2) H2O <=> (n-2) D-Glucose + Cellobiose (R02887, EC 3.2.1.21). Catalysed by beta-glucosidase: LA20249_00795.
  Starch <=> Dextrin + Maltose (R02112, EC 3.2.1.133). Catalysed by cyclomaltodextrinase / maltogenic alpha-amylase / neopullulanase: LA20249_03580.
  Maltose => D-Glucose. Maltose + H2O <=> 2 D-Glucose (R00028, EC 3.2.1.20). Catalysed by alpha-glucosidase: LA20249_03570, LA20249_03605.
  Maltose => D-Glucose + beta-D-Glucose 1-phosphate. Maltose + Orthophosphate <=> D-Glucose + beta-D-Glucose 1-phosphate (R01555, EC 2.4.1.8). Catalysed by maltose phosphorylase: LA20249_03565.
  Maltose => Maltose 6'-phosphate. Protein N(pi)-phospho-L-histidine + Maltose <=> Protein histidine + Maltose 6'-phosphate (R04111, EC 2.7.1.208). Catalysed by sugar PTS system EIIA component: LA20249_02595, LA20249_06820.
  Cyclomaltodextrin => Maltodextrin. Cyclomaltodextrin + H2O <=> Maltodextrin (R03122, EC 3.2.1.54). Catalysed by cyclomaltodextrinase / maltogenic alpha-amylase / neopullulanase: LA20249_03580.
  Maltodextrin => Maltose. Maltodextrin + H2O <=> Maltose (R11262, EC 3.2.1.133). Catalysed by cyclomaltodextrinase / maltogenic alpha-amylase / neopullulanase: LA20249_03580.
  Sucrose => D-Glucose + D-Fructose. Sucrose + H2O <=> D-Fructose + D-Glucose (R00801, EC 3.2.1.20, 3.2.1.26). Catalysed by alpha-glucosidase: LA20249_03570, LA20249_03605; beta-fructofuranosidase: LA20249_05600.
  D-Fructose => D-Fructose 6-phosphate. ATP + D-Fructose <=> ADP + D-Fructose 6-phosphate (R00760, EC 2.7.1.4). Catalysed by fructokinase: LA20249_07950.
  Sucrose => Sucrose 6-phosphate. Sucrose + Protein N(pi)-phospho-L-histidine <=> Sucrose 6-phosphate + Protein histidine (R00811, EC 2.7.1.211). Catalysed by sucrose PTS system EIIBCA or EIIBC component: LA20249_05605.
  Sucrose 6-phosphate => D-Fructose + D-Glucose 6-phosphate. Sucrose 6-phosphate + H2O <=> D-Fructose + D-Glucose 6-phosphate (R03921, EC 3.2.1.26). Catalysed by beta-fructofuranosidase: LA20249_05600.
  beta-D-Glucoside => D-Glucose. beta-D-Glucoside + H2O <=> D-Glucose + ROH (R03527, EC 3.2.1.21). Catalysed by beta-glucosidase: LA20249_00795.
